Organism: Chelonia mydas. Proteins placed by automatic annotation (unreviewed entries).

Sub-pathway: L-glutamate 5-semialdehyde from L-glutamate
Step 2 of 2: glutamate-5-semialdehyde dehydrogenase (EC 1.2.1.41); glutamate 5-kinase (EC 2.7.2.11). Genes: UY3_00848 (M7BVP4)
  L-glutamate 5-semialdehyde + phosphate + NADP(+) = L-glutamyl 5-phosphate + NADPH + H(+) [RHEA:19541]
  L-glutamate + ATP = L-glutamyl 5-phosphate + ADP [RHEA:14877]

Sub-pathway: L-glutamate 5-semialdehyde from L-ornithine
Step 1 of 1: ornithine aminotransferase (EC 2.6.1.13). Genes: UY3_00591 (M7CBW8)
  a 2-oxocarboxylate + L-ornithine = L-glutamate 5-semialdehyde + an L-alpha-amino acid [RHEA:13877]
  L-ornithine + 2-oxoglutarate = L-glutamate 5-semialdehyde + L-glutamate [RHEA:25160]

Sub-pathway: L-proline from L-glutamate 5-semialdehyde
Step 1 of 1: pyrroline-5-carboxylate reductase (EC 1.5.1.2). Genes: UY3_10359 (M7BA90), UY3_10416 (M7BWG6)
  L-proline + NAD(+) = (S)-1-pyrroline-5-carboxylate + NADH + 2 H(+) [RHEA:14105]
  L-proline + NADP(+) = (S)-1-pyrroline-5-carboxylate + NADPH + 2 H(+) [RHEA:14109]

Pathway: L-proline biosynthesis (amino-acid biosynthesis) in Chelonia mydas.
